MapMan bin: Cytoskeleton organisation > actin and tubulin folding > post-CCT Tubulin folding pathway > TFC tubulin folding cofactors > cofactor (TFC-B)
Species: Glycine max
Database: MapMan bin assignment (PLAZA 5.0)
Identifier: 20.3.3.1.2
Parent bin: Cytoskeleton organisation > actin and tubulin folding > post-CCT Tubulin folding pathway > TFC tubulin folding cofactors

Genes assigned to this bin (1):
- LOC100500664 (ubiquitin-like and CAP-Gly domains-containing protein)
